Lysine biosynthesis in Anaeromassilibacillus sp. Marseille-P3371 / Clostridia bacterium UC5.1-1E11 (metagenomic species pangenome msp_0370)
Subsystem of Gut microbiome atlas model msp_0370, a genome-scale metabolic model of Anaeromassilibacillus sp. Marseille-P3371 / Clostridia bacterium UC5.1-1E11 (metagenomic species pangenome msp_0370). It holds 15 reactions.
The model file names no subsystems; reactions are grouped by the subsystem or pathway that their identifiers have in BiGG, VMH, KEGG or MetaCyc, so a group may be only a fragment of its pathway.

reaction | equation | compartment | EC | gene rule | PMID
2-Hydroxybutane-1,2,4-tricarboxylate 2-oxoglutarate-lyase | H2O + Acetyl-CoA + 2-Oxoglutarate => CoA + H+ + Homocitrate | cytosol | 2.3.3.14, 4.1.3.21 | - | -
L-2-Aminoadipate:2-oxoglutarate aminotransferase | 2-Oxoglutarate + L-2-Aminoadipate <=> L-Glutamate + 2-Oxoadipate | cytosol | 2.6.1.39 | - | -
Acetyl-L,L-diaminopimelate aminotransferase | 2-Oxoglutarate + N-acetyl-LL-2,6-diaminopimelate <=> L-Glutamate + L-2-Acetamido-6-oxopimelate | cytosol | 2.6.1.- | - | -
N-Succinyl-L-2,6-diaminoheptanedioate:2-ocoglytarate | 2-Oxoglutarate + N-Succinyl-L-2,6-diaminopimelate <=> L-Glutamate + N-Succinyl-L-2-amino-6-oxopimelate | cytosol | 2.6.1.17 | - | -
Acetyl-CoA:L-2,3,4,5-tetrahydrodipicolinate N2-acetyltransferase | H2O + Acetyl-CoA + tetrahydrodipicolinate <=> CoA + L-2-Acetamido-6-oxopimelate | cytosol | 2.3.1.89 | - | -
N6-Acetyl-LL-2,6-diaminoheptanedioate amidohydrolase | H2O + N-acetyl-LL-2,6-diaminopimelate => Acetate + LL-2,6-Diaminopimelate | cytosol | 3.5.1.47 | - | -
N-Succinyl-LL-2,6-diaminoheptanedioate amidohydrolase | H2O + N-Succinyl-L-2,6-diaminopimelate <=> Succinate + LL-2,6-Diaminopimelate | cytosol | 3.5.1.18 | - | -
LL-2,6-Diaminoheptanedioate 2-epimerase | LL-2,6-Diaminopimelate <=> meso-2,6-Diaminopimelate | cytosol | 5.1.1.7 | - | -
meso-2,6-Diaminoheptanedioate carboxy-lyase | H+ + meso-2,6-Diaminopimelate => CO2 + L-Lysine | cytosol | 4.1.1.20 | - | -
N6-(L-1,3-Dicarboxypropyl)-L-lysine:NAD+ oxidoreductase | NADH + 2-Oxoglutarate + L-Lysine + H+ => H2O + NAD + Saccharopine | cytosol | 1.5.1.7 | - | -
UDP-N-acetylmuramoyl-L-alanyl-D-glutamate:meso-2,6- | ATP + meso-2,6-Diaminopimelate + UDP-N-acetylmuramoyl-L-alanyl-D-glutamate => ADP + Phosphate + H+ + UDP-N-acetylmuramoyl-L-alanyl-D-gamma-glutamyl-meso-2-6-diaminopimelate | cytosol | 6.3.2.13 | - | -
UDP-N-acetylmuramoyl-L-alanyl-D-glutamyl-meso-2,6- | ATP + Ala-Ala + UDP-N-acetylmuramoyl-L-alanyl-D-gamma-glutamyl-meso-2-6-diaminopimelate => ADP + Phosphate + H+ + UDP-N-acetylmuramoyl-L-alanyl-D-glutamyl-6-carboxy-L-lysyl-D-alanyl- D-alanine | cytosol | 6.3.2.10, 6.3.2.15 | - | -
LL-2,6-diaminoheptanedioate:2-oxoglutarate aminotransferase | 2-Oxoglutarate + LL-2,6-Diaminopimelate => H2O + L-Glutamate + H+ + tetrahydrodipicolinate | cytosol | 2.6.1.83 | - | -
2,3,4,5-Tetrahydrodipicolinate:NAD+ oxidoreductase | NAD + tetrahydrodipicolinate <=> NADH + H+ + Dihydrodipicolinate | cytosol | 1.3.1.26 | - | -
2,3,4,5-Tetrahydrodipicolinate:NADP+ oxidoreductase | NADP + tetrahydrodipicolinate <=> NADPH + H+ + Dihydrodipicolinate | cytosol | 1.3.1.26 | - | -